# Drug metabolism - cytochrome P450 - Chrysoperla carnea
KEGG pathway ccrn00982
Organism: Chrysoperla carnea (Eukaryotes > Animals > Insects > other Insecta)
Projected from a reference pathway through KEGG orthologs, so not all of it need apply to this organism.
Class: Metabolism > Xenobiotics biodegradation and metabolism

Reactions:
Morphine (BAN) => Morphine-3-glucuronide. Morphine + UDP-glucuronate <=> Morphine-3-glucuronide + UDP (R08262, EC 2.4.1.17). Catalysed by glucuronosyltransferase: 123291673, 123291924, 123292504, 123295930, 123295979, 123296044, 123296045, 123296046, 123296047, 123296048, 123296369, 123296451, 123296452, 123296453, 123296454, 123296590, 123296839, 123298942, 123298986, 123300327, 123301246, 123301252.
Morphine (BAN) => Morphine-6-glucuronide. Morphine + UDP-glucuronate <=> Morphine-6-glucuronide + UDP (R08263, EC 2.4.1.17). Catalysed by glucuronosyltransferase: 123291673, 123291924, 123292504, 123295930, 123295979, 123296044, 123296045, 123296046, 123296047, 123296048, 123296369, 123296451, 123296452, 123296453, 123296454, 123296590, 123296839, 123298942, 123298986, 123300327, 123301246, 123301252.
Codeine (USP) => Codeine-6-glucuronide. UDP-glucuronate + Codeine <=> UDP + Codeine-6-glucuronide (R08261, EC 2.4.1.17). Catalysed by glucuronosyltransferase: 123291673, 123291924, 123292504, 123295930, 123295979, 123296044, 123296045, 123296046, 123296047, 123296048, 123296369, 123296451, 123296452, 123296453, 123296454, 123296590, 123296839, 123298942, 123298986, 123300327, 123301246, 123301252.
Aldophosphamide => 4-Glutathionyl cyclophosphamide. Aldophosphamide + Glutathione <=> 4-Glutathionyl cyclophosphamide + H2O (R08280, EC 2.5.1.18). Catalysed by glutathione S-transferase: 123291372, 123291373, 123291474, 123291556, 123291830, 123293162, 123293487, 123293613, 123293680, 123294158, 123294277, 123297554, 123297853, 123299094, 123299850, 123302393; prostaglandin-H2 D-isomerase / glutathione transferase: 123290690, 123293033, 123299350.
Aldophosphamide => Alcophosphamide. Aldophosphamide + NADH + H+ <=> Alcophosphamide + NAD+ (R08281, EC 1.1.1.1). Catalysed by S-(hydroxymethyl)glutathione dehydrogenase / alcohol dehydrogenase: Fdh (123299885).
Aldophosphamide => Carboxyphosphamide. Aldophosphamide + NAD+ + H2O <=> Carboxyphosphamide + NADH + H+ (R08282, EC 1.2.1.5). Catalysed by aldehyde dehydrogenase (NAD(P)+): 123300796, 123304776.
Aldophosphamide => Carboxyphosphamide. Aldophosphamide + NADP+ + H2O <=> Carboxyphosphamide + NADPH + H+ (R08283, EC 1.2.1.5). Catalysed by aldehyde dehydrogenase (NAD(P)+): 123300796, 123304776.
2-Phenyl-1,3-propanediol monocarbamate => 3-Carbamoyl-2-phenylpropionaldehyde. 2-Phenyl-1,3-propanediol monocarbamate + NAD+ <=> 3-Carbamoyl-2-phenylpropionaldehyde + NADH + H+ (R08306, EC 1.1.1.1). Catalysed by S-(hydroxymethyl)glutathione dehydrogenase / alcohol dehydrogenase: Fdh.
3-Carbamoyl-2-phenylpropionaldehyde => 3-Carbamoyl-2-phenylpropionic acid. 3-Carbamoyl-2-phenylpropionaldehyde + NAD+ + H2O <=> 3-Carbamoyl-2-phenylpropionic acid + NADH + H+ (R08307, EC 1.2.1.5). Catalysed by aldehyde dehydrogenase (NAD(P)+): 123300796, 123304776.
4-Hydroxy-5-phenyltetrahydro-1,3-oxazin-2-one => 5-Phenyl-1,3-oxazinane-2,4-dione. 4-Hydroxy-5-phenyltetrahydro-1,3-oxazin-2-one + NAD+ <=> 5-Phenyl-1,3-oxazinane-2,4-dione + NADH + H+ (R08310, EC 1.1.1.1). Catalysed by S-(hydroxymethyl)glutathione dehydrogenase / alcohol dehydrogenase: Fdh.

Compounds on the reference map, across all species:
Acrolein; Morphine; Hydroxytamoxifen; Codeine; Chloroacetaldehyde; Carbamazepine; Ifosfamide; Lidocaine; Tamoxifen; Methadone; Valproic acid; Oxcarbazepine; 10-Hydroxycarbazepine; Dihydroxycarbazepine; Carbamazepine-10,11-epoxide; Felbamate; Citalopram; 4-Hydroxycyclophosphamide; 4-Ketocyclophosphamide; Aldophosphamide; Carboxyphosphamide; Phosphoramide mustard; Cyclophosphamide; Levomethadyl acetate; 2,6-Dimethylaniline; 4-Glutathionyl cyclophosphamide; Normorphine; alpha-Hydroxytamoxifen; Tamoxifen N-oxide; N-Desmethyltamoxifen; Endoxifen; N,N-Didesmethyltamoxifen; alpha-Hydroxy-N-desmethyltamoxifen; Dechloroethylcyclophosphamide; Alcophosphamide; Nornitrogen mustard; 4-Hydroxyifosfamide; 4-Ketoifosfamide; 2-Dechloroethylifosfamide; Aldoifosfamide; Carboxyifosfamide; Alcoifosfamide; Isophosphoramide mustard; 3-Hydroxylidocaine; Monoethylglycinexylidide; Glycinexylidide; 4-Hydroxy-2,6-dimethylaniline; 2-Amino-3-methylbenzoate; 3-Hydroxymonoethylglycinexylidide; Norcodeine; Codeine-6-glucuronide; Morphine-6-glucuronide; 2-Hydroxyfelbamate; p-Hydroxyfelbamate; 2-Phenyl-1,3-propanediol monocarbamate; 3-Carbamoyl-2-phenylpropionaldehyde; 3-Carbamoyl-2-phenylpropionic acid; Atropaldehyde; 4-Hydroxy-5-phenyltetrahydro-1,3-oxazin-2-one; 5-Phenyl-1,3-oxazinane-2,4-dione; 2-Hydroxycarbamazepine; 3-Hydroxycarbamazepine; 2,3-Dihydroxycarbamazepine; 2-Hydroxyiminostilbene; 2H-Dibenz[b,f]azepin-2-one; Carbamazepine-o-quinone; Citalopram N-oxide; Demethylcitalopram; Didemethylcitalopram; Citalopram propionic acid; Citalopram aldehyde; Morphine-3-glucuronide; 2-n-Propyl-4-pentenoic acid; 4-Hydroxyvalproic acid; 5-Hydroxyvalproic acid; 3-Hydroxyvalproic acid; 3-Oxovalproic acid; 2-n-Propyl-2-pentenoic acid; 2-n-Propyl-3-pentenoic acid; 2-n-Propyl-4-oxopentanoic acid; 2-Propyl-2,4-pentadienoic acid; 2-Propylsuccinic acid; 2-Propylglutaric acid; 2-Ethylidene-1,5-dimethyl-3,3-diphenylpyrrolidine; 2-Ethyl-5-methyl-3,3-diphenyl-1-pyrroline; L-alpha-Acetyl-N-normethadol; L-alpha-Acetyl-N,N-dinormethadol
